One subsystem of EMBL GEMs Neptunomonas antarctica S3 22, a genome-scale metabolic model of Neptunomonas antarctica S3 22: 3 reactions and 3 genes.
The model file names no subsystems; reactions are grouped by the subsystem or pathway that their identifiers have in BiGG, VMH, KEGG or MetaCyc, so a group may be only a fragment of its pathway.

reaction | equation | compartment | EC | gene rule | PMID
Pyruvate carboxylase | ATP + Bicarbonate + Pyruvate -> ADP + H+ + Oxaloacetate + Phosphate | cytosol | 6.4.1.1 | WP_054341353.1 | -
Pyruvate dehydrogenase (dihydrolipoamide dehydrogenase) reversible | NAD+ + Dihydrolipoamide -> H+ + NADH + Lipoamide | cytosol | 1.8.1.4 | WP_054342317.1 | -
Oxoglutarate dehydrogenase (lipoamide) | 2-Oxoglutarate + H+ + Lipoamide <-> CO2 + S Succinyldihydrolipoamide | cytosol | 1.2.4.2 | WP_054342319.1 | -

Genes: WP_054342319.1, WP_054341353.1, WP_054342317.1

Subsystem: TCA cycle